Triacylglycerol biosynthesis in Geodermatophilus dictyosporus

Class: Glycerolipid metabolism. Proteins placed by automatic annotation (unreviewed entries).

Member: diacylglycerol O-acyltransferase (EC 2.3.1.20). Genes: SAMN05660464_1505 (A0A1I5L2T7), SAMN05660464_1594 (A0A1I5L7P5), SAMN05660464_2737 (A0A1I5PBB2)
  an acyl-CoA + a 1,2-diacyl-sn-glycerol = a triacyl-sn-glycerol + CoA [RHEA:10868]
Member: diacylglycerol O-acyltransferase (EC 2.3.1.20); 1-acylglycerol-3-phosphate O-acyltransferase (EC 2.3.1.51). Genes: SAMN05660464_2734 (A0A1I5PB82)
  an acyl-CoA + a 1,2-diacyl-sn-glycerol = a triacyl-sn-glycerol + CoA [RHEA:10868]
  a 1-acyl-sn-glycero-3-phosphate + an acyl-CoA = a 1,2-diacyl-sn-glycero-3-phosphate + CoA [RHEA:19709]
